# Drug metabolism - other enzymes - Pterocles gutturalis (yellow-throated sandgrouse)
KEGG pathway pguu00983
Organism: Pterocles gutturalis (yellow-throated sandgrouse) (Eukaryotes > Animals > Birds > other Neoaves)
Derived from the reference map by orthology, which does not show that the pathway is active here.
Class: Metabolism > Xenobiotics biodegradation and metabolism

## Reactions
  5'-Deoxy-5-fluorocytidine => Doxifluridine (JP19/INN). 5'-Deoxy-5-fluorocytidine + H2O <=> 5'-Deoxy-5-fluorouridine + Ammonia (R08221, EC 3.5.4.5). Catalysed by cytidine deaminase: CDA (104468669); cytidine deaminase: CDADC1 (104465744).
  alpha-Fluoro-beta-ureidopropionic acid => alpha-Fluoro-beta-alanine. alpha-Fluoro-beta-ureidopropionic acid + H2O <=> alpha-Fluoro-beta-alanine + CO2 + Ammonia (R08228, EC 3.5.1.6). Catalysed by beta-ureidopropionase: UPB1 (104462259).
  Fluorouracil (JP19/USP/INN) <=> 5-Fluorouridine. 5-FU + alpha-D-Ribose 1-phosphate <=> 5-Fluorouridine + Orthophosphate (R08229, EC 2.4.2.3). Catalysed by uridine phosphorylase: UPP1 (104459949).
  5-Fluorouridine => 5-Fluorouridine monophosphate. 5-Fluorouridine + ATP <=> 5-Fluorouridine monophosphate + ADP (R08232, EC 2.7.1.48). Catalysed by uridine kinase: 104461073, UCKL1 (104469916), 104470116.
  5-Fluorouridine monophosphate => 5-Fluorouridine diphosphate. ATP + 5-Fluorouridine monophosphate <=> ADP + 5-Fluorouridine diphosphate (R11891, EC 2.7.4.14). Catalysed by UMP-CMP kinase: CMPK1 (104468272).
  5-Fluorouridine diphosphate => 5-Fluorodeoxyuridine diphosphate. 5-Fluorodeoxyuridine diphosphate + Thioredoxin disulfide + H2O <=> 5-Fluorouridine diphosphate + Thioredoxin (R11893, EC 1.17.4.1). Catalysed by ribonucleoside-diphosphate reductase subunit M1: RRM1 (104458079); ribonucleoside-diphosphate reductase subunit M2: 104461824, 104468709.
  5-Fluorodeoxyuridine diphosphate => 5-Fluorodeoxyuridine triphosphate. ATP + 5-Fluorodeoxyuridine diphosphate <=> ADP + 5-Fluorodeoxyuridine triphosphate (R11895, EC 2.7.4.6). Catalysed by nucleoside-diphosphate kinase: 104458032, NME6 (104459778), NME3 (104459787), NME7 (104465738), 104467095.
  5-Fluorodeoxyuridine triphosphate => 5-Fluorodeoxyuridine monophosphate. 5-Fluorodeoxyuridine triphosphate + H2O <=> 5-Fluorodeoxyuridine monophosphate + Diphosphate (R11896, EC 3.6.1.23). Catalysed by dUTP diphosphatase: DUT (104466085).
  5-Fluorodeoxyuridine monophosphate => 5-Fluorodeoxyuridine diphosphate. ATP + 5-Fluorodeoxyuridine monophosphate <=> ADP + 5-Fluorodeoxyuridine diphosphate (R11892, EC 2.7.4.14). Catalysed by UMP-CMP kinase: CMPK1.
  5-Fluorouridine diphosphate => 5-Fluorouridine triphosphate. ATP + 5-Fluorouridine diphosphate <=> ADP + 5-Fluorouridine triphosphate (R11894, EC 2.7.4.6). Catalysed by nucleoside-diphosphate kinase: 104458032, NME6, NME3, NME7, 104467095.
  Floxuridine (USP/INN) => 5-Fluorodeoxyuridine monophosphate. 5-Fluorodeoxyuridine + ATP <=> 5-Fluorodeoxyuridine monophosphate + ADP (R08233, EC 2.7.1.21). Catalysed by thymidine kinase: TK2 (104465563), TK1 (104468898).
  Fluorouracil (JP19/USP/INN) => 5-Fluorouridine monophosphate. 5-FU + 5-Phospho-alpha-D-ribose 1-diphosphate <=> 5-Fluorouridine monophosphate + Diphosphate (R08231, EC 2.4.2.10). Catalysed by uridine monophosphate synthetase: UMPS (104460874).
  Mercaptopurine (INN) => 6-Thiourate. 6-Mercaptopurine + 2 H2O + 2 Oxygen <=> 6-Thiourate + 2 Hydrogen peroxide (R08235, EC 1.17.3.2). Catalysed by xanthine dehydrogenase/oxidase: XDH (104461112).
  Mercaptopurine (INN) => 6-Methylmercaptopurine. 6-Mercaptopurine + S-Adenosyl-L-methionine <=> 6-Methylmercaptopurine + S-Adenosyl-L-homocysteine (R08236, EC 2.1.1.67). Catalysed by thiopurine S-methyltransferase: TPMT (104458448).
  6-Methylmercaptopurine => 6-Methylthiopurine 5'-monophosphate ribonucleotide. 6-Methylmercaptopurine + 5-Phospho-alpha-D-ribose 1-diphosphate <=> 6-Methylthiopurine 5'-monophosphate ribonucleotide + Diphosphate (R08238, EC 2.4.2.8). Catalysed by hypoxanthine phosphoribosyltransferase: 104460652, 104467769.
  Mercaptopurine (INN) => 6-Thioinosine-5'-monophosphate. 6-Mercaptopurine + 5-Phospho-alpha-D-ribose 1-diphosphate <=> 6-Thioinosine-5'-monophosphate + Diphosphate (R08237, EC 2.4.2.8). Catalysed by hypoxanthine phosphoribosyltransferase: 104460652, 104467769.
  6-Thioinosine-5'-monophosphate => 6-Methylthiopurine 5'-monophosphate ribonucleotide. 6-Thioinosine-5'-monophosphate + S-Adenosyl-L-methionine <=> 6-Methylthiopurine 5'-monophosphate ribonucleotide + S-Adenosyl-L-homocysteine (R08239, EC 2.1.1.67). Catalysed by thiopurine S-methyltransferase: TPMT.
  6-Thioinosine-5'-monophosphate => 6-Thioxanthine 5'-monophosphate. 6-Thioinosine-5'-monophosphate + NAD+ + H2O <=> 6-Thioxanthine 5'-monophosphate + NADH + H+ (R08240, EC 1.1.1.205). Catalysed by IMP dehydrogenase: IMPDH2 (104469612).
  6-Thioxanthine 5'-monophosphate => 6-Thioguanosine monophosphate. 6-Thioxanthine 5'-monophosphate + ATP + L-Glutamine + H2O <=> 6-Thioguanosine monophosphate + AMP + Diphosphate + L-Glutamate (R08244, EC 6.3.5.2). Catalysed by GMP synthase (glutamine-hydrolysing): GMPS (104470259).
  6-Thioguanosine monophosphate => 6-Methylthioguanosine monophosphate. 6-Thioguanosine monophosphate + S-Adenosyl-L-methionine <=> 6-Methylthioguanosine monophosphate + S-Adenosyl-L-homocysteine (R08246, EC 2.1.1.67). Catalysed by thiopurine S-methyltransferase: TPMT.
  Tioguanine (INN) => 6-Thioguanosine monophosphate. Thioguanine + 5-Phospho-alpha-D-ribose 1-diphosphate <=> 6-Thioguanosine monophosphate + Diphosphate (R08245, EC 2.4.2.8). Catalysed by hypoxanthine phosphoribosyltransferase: 104460652, 104467769.
  Isoniazid (JP19/USP/INN) => N-Acetylisoniazid. Acetyl-CoA + Isoniazid <=> CoA + N-Acetylisoniazid (R08248, EC 2.3.1.5). Catalysed by arylamine N-acetyltransferase: 104457474, 104457553, 104458470.
  Acetylhydrazine => N,N'-Diacetylhydrazine. Acetyl-CoA + Acetylhydrazine <=> CoA + N,N'-Diacetylhydrazine (R08250, EC 2.3.1.5). Catalysed by arylamine N-acetyltransferase: 104457474, 104457553, 104458470.
  Hydrazine => Acetylhydrazine. Acetyl-CoA + Hydrazine <=> CoA + Acetylhydrazine (R11902, EC 2.3.1.5). Catalysed by arylamine N-acetyltransferase: 104457474, 104457553, 104458470.
  Hepatotoxins => R-S-Glutathione. Hepatotoxins + Glutathione <=> R-S-Glutathione (R11905, EC 2.5.1.18). Catalysed by glutathione S-transferase: 104458235, 104458820, 104459661, 104463660, MGST1 (104466437), MGST2 (104468209), MGST3 (104470359), 104471347, 104471537.
  SN-38 => SN38 glucuronide. SN-38 + UDP-glucuronate <=> SN38 glucuronide + UDP (R08259, EC 2.4.1.17). Catalysed by glucuronosyltransferase: 104465583, 104465932, 104465935, 104466299, 104471119.
  Isoniazid (JP19/USP/INN) => Isonicotinoyl radical. Isoniazid + Hydrogen peroxide <=> Isonicotinoyl radical + Diimine + 2 H2O (R11906, EC 1.11.2.2). Catalysed by myeloperoxidase: 104466180, LPO (104466182).
